One subsystem of AGORA2 Bifidobacterium pseudocatenulatum ERR1022356, a genome-scale metabolic model of Bifidobacterium pseudocatenulatum ERR1022356, version 2.01: 132 reactions and 76 genes.

1. 4-aminobenzoic acid transport via proton symport
   4-Aminobenzoate [extracellular space] + H+ [extracellular space] -> 4-Aminobenzoate [cytosol] + H+ [cytosol]

2. Acetaldehyde Reversible Transport
   Acetaldehyde [extracellular space] <-> Acetaldehyde [cytosol]
   MetaNetX MNXR95212

3. N-Acetyl-D-glucosamine transport via PEP:Pyr PTS, EC 2.7.1.69
   N-acetyl-D-glucosamine [extracellular space] + Phosphoenolpyruvate [cytosol] -> N-acetyl-D-glucosamine 6-phosphate(2-) [cytosol] + Pyruvate [cytosol]
   Genes: ERR1022356.contigs.RAST.CDS.1940 and unknown genes
   MetaNetX MNXR81468

4. acetate transporter
   Acetate [extracellular space] <-> Acetate [cytosol]

5. adenine transport in via proton symport
   Adenine [extracellular space] + H+ [extracellular space] -> Adenine [cytosol] + H+ [cytosol]

6. Adenosylcobalamin transport via ABC system
   Adenosylcobalamin [extracellular space] + ATP [cytosol] + H2O [cytosol] -> Adenosylcobalamin [cytosol] + ADP [cytosol] + H+ [cytosol] + phosphate [cytosol]
   MetaNetX MNXR79875

7. L-alanyl-L-aspartate transport via ABC system
   L-alanyl-L-aspartate [extracellular space] + ATP [cytosol] + H2O [cytosol] -> ADP [cytosol] + L-alanyl-L-aspartate [cytosol] + H+ [cytosol] + phosphate [cytosol]
   Genes: ERR1022356.contigs.RAST.CDS.1587 or ERR1022356.contigs.RAST.CDS.752 or (ERR1022356.contigs.RAST.CDS.661 or ERR1022356.contigs.RAST.CDS.782 or ERR1022356.contigs.RAST.CDS.1466 or ERR1022356.contigs.RAST.CDS.781 or ERR1022356.contigs.RAST.CDS.456)
   MetaNetX MNXR66728

8. L-alanyl-L-glutamine transport via ABC system
   L-alanyl-L-glutamine [extracellular space] + ATP [cytosol] + H2O [cytosol] -> ADP [cytosol] + L-alanyl-L-glutamine [cytosol] + H+ [cytosol] + phosphate [cytosol]
   Genes: ERR1022356.contigs.RAST.CDS.1587 or ERR1022356.contigs.RAST.CDS.752 or (ERR1022356.contigs.RAST.CDS.782 or ERR1022356.contigs.RAST.CDS.661 or ERR1022356.contigs.RAST.CDS.781 or ERR1022356.contigs.RAST.CDS.1466 or ERR1022356.contigs.RAST.CDS.456)
   MetaNetX MNXR66733

9. L-alanyl-L-glutamate transport via ABC system
   L-alanyl-L-glutamate [extracellular space] + ATP [cytosol] + H2O [cytosol] -> ADP [cytosol] + L-alanyl-L-glutamate [cytosol] + H+ [cytosol] + phosphate [cytosol]
   Genes: ERR1022356.contigs.RAST.CDS.1587 or ERR1022356.contigs.RAST.CDS.752 or (ERR1022356.contigs.RAST.CDS.661 or ERR1022356.contigs.RAST.CDS.782 or ERR1022356.contigs.RAST.CDS.1466 or ERR1022356.contigs.RAST.CDS.781 or ERR1022356.contigs.RAST.CDS.456)
   MetaNetX MNXR27782

10. L-alanylglycine transport via ABC system
   L-alanylglycine [extracellular space] + ATP [cytosol] + H2O [cytosol] -> ADP [cytosol] + L-alanylglycine [cytosol] + H+ [cytosol] + phosphate [cytosol]
   Genes: ERR1022356.contigs.RAST.CDS.1587 or ERR1022356.contigs.RAST.CDS.752 or (ERR1022356.contigs.RAST.CDS.1466 or ERR1022356.contigs.RAST.CDS.781 or ERR1022356.contigs.RAST.CDS.661 or ERR1022356.contigs.RAST.CDS.782 or ERR1022356.contigs.RAST.CDS.456)
   MetaNetX MNXR66734

11. L-alanyl-L-histidine transport via ABC system
   L-alanyl-L-histidine [extracellular space] + ATP [cytosol] + H2O [cytosol] -> ADP [cytosol] + L-alanyl-L-histidine [cytosol] + H+ [cytosol] + phosphate [cytosol]
   Genes: ERR1022356.contigs.RAST.CDS.1587 or ERR1022356.contigs.RAST.CDS.752 or (ERR1022356.contigs.RAST.CDS.661 or ERR1022356.contigs.RAST.CDS.782 or ERR1022356.contigs.RAST.CDS.1466 or ERR1022356.contigs.RAST.CDS.781 or ERR1022356.contigs.RAST.CDS.456)
   MetaNetX MNXR66735

12. L-alanyl-L-leucine transport via ABC system
   L-alanyl-L-leucine [extracellular space] + ATP [cytosol] + H2O [cytosol] -> ADP [cytosol] + L-alanyl-L-leucine [cytosol] + H+ [cytosol] + phosphate [cytosol]
   Genes: ERR1022356.contigs.RAST.CDS.1587 or ERR1022356.contigs.RAST.CDS.752 or (ERR1022356.contigs.RAST.CDS.782 or ERR1022356.contigs.RAST.CDS.661 or ERR1022356.contigs.RAST.CDS.781 or ERR1022356.contigs.RAST.CDS.1466 or ERR1022356.contigs.RAST.CDS.456)
   MetaNetX MNXR66736

13. L-alanyl-L-threonine transport via ABC system
   L-alanyl-L-threonine [extracellular space] + ATP [cytosol] + H2O [cytosol] -> ADP [cytosol] + L-alanyl-L-threonine [cytosol] + H+ [cytosol] + phosphate [cytosol]
   Genes: ERR1022356.contigs.RAST.CDS.1587 or ERR1022356.contigs.RAST.CDS.752 or (ERR1022356.contigs.RAST.CDS.456 or ERR1022356.contigs.RAST.CDS.781 or ERR1022356.contigs.RAST.CDS.1466 or ERR1022356.contigs.RAST.CDS.782 or ERR1022356.contigs.RAST.CDS.661)
   MetaNetX MNXR79909

14. L-Alanine Reversible Transport via Proton Symport
   L-alanine [extracellular space] + H+ [extracellular space] <-> L-alanine [cytosol] + H+ [cytosol]
   MetaNetX MNXR95704

15. Allatoin transport in via proton symport
   Allantoin [extracellular space] + H+ [extracellular space] <-> Allantoin [cytosol] + H+ [cytosol]
   Genes: ERR1022356.contigs.RAST.CDS.1723
   MetaNetX MNXR81660

16. arbutin transport via PEP:Pyr PTS
   Arbutin [extracellular space] + Phosphoenolpyruvate [cytosol] -> Arbutin 6-phosphate [cytosol] + Pyruvate [cytosol]
   Genes: ERR1022356.contigs.RAST.CDS.1729 and ERR1022356.contigs.RAST.CDS.1729 and ERR1022356.contigs.RAST.CDS.1729 and unknown gene and ERR1022356.contigs.RAST.CDS.1940
   MetaNetX MNXR27756

17. L-arabinose transport via ABC system, EC 3.6.3.17
   L-arabinose [extracellular space] + ATP [cytosol] + H2O [cytosol] -> ADP [cytosol] + L-arabinose [cytosol] + H+ [cytosol] + phosphate [cytosol]
   Genes: (ERR1022356.contigs.RAST.CDS.15 or ERR1022356.contigs.RAST.CDS.167 or ERR1022356.contigs.RAST.CDS.169) and (ERR1022356.contigs.RAST.CDS.1642 or ERR1022356.contigs.RAST.CDS.173 or ERR1022356.contigs.RAST.CDS.297 or ERR1022356.contigs.RAST.CDS.14) and (ERR1022356.contigs.RAST.CDS.296 or ERR1022356.contigs.RAST.CDS.174 or ERR1022356.contigs.RAST.CDS.13)
   MetaNetX MNXR774

18. L-aspartate reversible transport via proton symport
   L-aspartate [extracellular space] + H+ [extracellular space] <-> L-aspartate [cytosol] + H+ [cytosol]
   MetaNetX MNXR873

19. Biotin transport via ABC system
   ATP [cytosol] + Biotin [extracellular space] + H2O [cytosol] -> ADP [cytosol] + Biotin [cytosol] + H+ [cytosol] + phosphate [cytosol]
   Genes: ERR1022356.contigs.RAST.CDS.1846
   MetaNetX MNXR27598

20. Calcium transport via proton antiport, irreversible
   calcium(2+) [extracellular space] + H+ [cytosol] -> calcium(2+) [cytosol] + H+ [extracellular space]
   MetaNetX MNXR1036

21. cadmium transport out via ABC system, EC 3.6.3.3, 3.6.3.46
   ATP [cytosol] + Cadmium [cytosol] + H2O [cytosol] -> ADP [cytosol] + Cadmium [extracellular space] + H+ [cytosol] + phosphate [cytosol]
   Genes: ERR1022356.contigs.RAST.CDS.437 or ERR1022356.contigs.RAST.CDS.236
   MetaNetX MNXR19981

22. cadmium transport out via antiport, reversible
   Cadmium [cytosol] + H+ [extracellular space] + potassium [extracellular space] <-> Cadmium [extracellular space] + H+ [cytosol] + potassium [cytosol]
   Genes: ERR1022356.contigs.RAST.CDS.728
   MetaNetX MNXR79902

23. potassium transport via uniport reversible (facilitated diffusion)
   potassium [extracellular space] <-> potassium [cytosol]
   MetaNetX MNXR3189

24. potassium proton antiporter irreversible
   H+ [extracellular space] + potassium [cytosol] -> H+ [cytosol] + potassium [extracellular space]
   Genes: ERR1022356.contigs.RAST.CDS.939 or ERR1022356.contigs.RAST.CDS.938

25. Zinc transport out via antiport
   H+ [extracellular space] + potassium [extracellular space] + Zinc [cytosol] <-> H+ [cytosol] + potassium [cytosol] + Zinc [extracellular space]
   Genes: ERR1022356.contigs.RAST.CDS.728
   MetaNetX MNXR27629

26. zinc transport via ABC system, EC 3.6.3.5
   ATP [cytosol] + H2O [cytosol] + Zinc [extracellular space] -> ADP [cytosol] + H+ [cytosol] + phosphate [cytosol] + Zinc [cytosol]
   Genes: ERR1022356.contigs.RAST.CDS.1373 and ERR1022356.contigs.RAST.CDS.1372 and (ERR1022356.contigs.RAST.CDS.1371 or ERR1022356.contigs.RAST.CDS.1815)
   MetaNetX MNXR5385

27. L-cysteinylglycine transport via ABC system
   ATP [cytosol] + L-cysteinylglycine [extracellular space] + H2O [cytosol] -> ADP [cytosol] + L-cysteinylglycine [cytosol] + H+ [cytosol] + phosphate [cytosol]
   Genes: ERR1022356.contigs.RAST.CDS.1587 or ERR1022356.contigs.RAST.CDS.752 or (ERR1022356.contigs.RAST.CDS.456 or ERR1022356.contigs.RAST.CDS.782 or ERR1022356.contigs.RAST.CDS.661 or ERR1022356.contigs.RAST.CDS.781 or ERR1022356.contigs.RAST.CDS.1466)
   MetaNetX MNXR1130

28. CO2 Transporter via Diffusion
   CO2 [extracellular space] <-> CO2 [cytosol]
   MetaNetX MNXR96810

29. cobalt transport in/out via permease (no H+)
   Co2+ [cytosol] <-> Co2+ [extracellular space]
   Genes: ERR1022356.contigs.RAST.CDS.1075
   MetaNetX MNXR82021

30. cytosine transport in via proton symport
   cytosine [extracellular space] + H+ [extracellular space] -> cytosine [cytosol] + H+ [cytosol]
   Genes: ERR1022356.contigs.RAST.CDS.1723

31. L-cysteine reversible transport via proton symport
   L-cysteine [extracellular space] + H+ [extracellular space] <-> L-cysteine [cytosol] + H+ [cytosol]

32. M-diaminopimelic acid ABC transport
   meso-2,6-Diaminoheptanedioate [extracellular space] + ATP [cytosol] + H2O [cytosol] -> meso-2,6-Diaminoheptanedioate [cytosol] + ADP [cytosol] + H+ [cytosol] + phosphate [cytosol]
   MetaNetX MNXR1433

33. Dextrin uptake via ABC transporter
   ATP [cytosol] + Dextrin [extracellular space] + H2O [cytosol] -> ADP [cytosol] + Dextrin [cytosol] + H+ [cytosol] + phosphate [cytosol]

34. ethanol reversible transport via proton symport
   Ethanol [extracellular space] + H+ [extracellular space] <-> Ethanol [cytosol] + H+ [cytosol]

35. iron (II) transport via ABC system
   ATP [cytosol] + Fe2+ [extracellular space] + H2O [cytosol] -> ADP [cytosol] + Fe2+ [cytosol] + H+ [cytosol] + phosphate [cytosol]
   Genes: ERR1022356.contigs.RAST.CDS.1437
   MetaNetX MNXR2211

36. iron (III) transport via ABC system, EC 3.6.3.30
   ATP [cytosol] + Fe3+ [extracellular space] + H2O [cytosol] -> ADP [cytosol] + Fe3+ [cytosol] + H+ [cytosol] + phosphate [cytosol]
   MetaNetX MNXR2227

37. Folate secretion
   Folate [cytosol] -> Folate [extracellular space]

38. formate transport via diffusion
   Formate [extracellular space] <-> Formate [cytosol]

39. D-fructose transport via PEP:Pyr PTS
   D-Fructose [extracellular space] + Phosphoenolpyruvate [cytosol] -> D-Fructose 1-phosphate [cytosol] + Pyruvate [cytosol]
   Genes: unknown genes and ERR1022356.contigs.RAST.CDS.1940
   MetaNetX MNXR82881

40. Transport of D-Fructose via Uniport
   D-Fructose [extracellular space] <-> D-Fructose [cytosol]
   MetaNetX MNXR99663

41. fumarate irreversible transport via symport
   Fumarate [extracellular space] + H+ [extracellular space] -> Fumarate [cytosol] + H+ [cytosol]

42. Galactitol transport via PEP:Pyr PTS
   galactitol [extracellular space] + Phosphoenolpyruvate [cytosol] -> Galactitol 1-phosphate [cytosol] + Pyruvate [cytosol]
   Genes: unknown genes and ERR1022356.contigs.RAST.CDS.1940
   MetaNetX MNXR2532

43. D-galactose transport via ABC system, EC 3.6.3.17
   ATP [cytosol] + D-Galactose [extracellular space] + H2O [cytosol] -> ADP [cytosol] + D-Galactose [cytosol] + H+ [cytosol] + phosphate [cytosol]
   MetaNetX MNXR50923

44. D-glucosamine transport via PEP:Pyr PTS
   D-Glucosamine [extracellular space] + Phosphoenolpyruvate [cytosol] -> D-Glucosamine 6-phosphate [cytosol] + Pyruvate [cytosol]
   Genes: unknown gene and ERR1022356.contigs.RAST.CDS.1940
   MetaNetX MNXR2545

45. D-glucose transport via ABC system, EC 3.6.3.17
   ATP [cytosol] + D-glucose [extracellular space] + H2O [cytosol] -> ADP [cytosol] + D-glucose [cytosol] + H+ [cytosol] + phosphate [cytosol]
   Genes: (ERR1022356.contigs.RAST.CDS.173 or ERR1022356.contigs.RAST.CDS.1642 or ERR1022356.contigs.RAST.CDS.297 or ERR1022356.contigs.RAST.CDS.14) and (ERR1022356.contigs.RAST.CDS.167 or ERR1022356.contigs.RAST.CDS.15 or ERR1022356.contigs.RAST.CDS.169) and (ERR1022356.contigs.RAST.CDS.13 or ERR1022356.contigs.RAST.CDS.174 or ERR1022356.contigs.RAST.CDS.296)
   MetaNetX MNXR93922

46. D-glucose transport via PEP:Pyr PTS
   D-glucose [extracellular space] + Phosphoenolpyruvate [cytosol] -> D-Glucose 6-phosphate [cytosol] + Pyruvate [cytosol]
   Genes: unknown genes and ERR1022356.contigs.RAST.CDS.1940
   MetaNetX MNXR93928

47. L-glutamine transport via ABC system, EC 3.6.3.21
   ATP [cytosol] + L-glutamine [extracellular space] + H2O [cytosol] -> ADP [cytosol] + L-glutamine [cytosol] + H+ [cytosol] + phosphate [cytosol]
   Genes: ERR1022356.contigs.RAST.CDS.1477 and ERR1022356.contigs.RAST.CDS.1477 and ERR1022356.contigs.RAST.CDS.1476
   MetaNetX MNXR2704

48. L-glutamate transport via proton symport, reversible
   L-glutamate [extracellular space] + H+ [extracellular space] <-> L-glutamate [cytosol] + H+ [cytosol]
   Genes: ERR1022356.contigs.RAST.CDS.1086 or ERR1022356.contigs.RAST.CDS.1087
   MetaNetX MNXR31615

49. Glycyl-L-asparagine transport via ABC system
   ATP [cytosol] + Glycyl-L-asparagine [extracellular space] + H2O [cytosol] -> ADP [cytosol] + Glycyl-L-asparagine [cytosol] + H+ [cytosol] + phosphate [cytosol]
   Genes: ERR1022356.contigs.RAST.CDS.1587 or ERR1022356.contigs.RAST.CDS.752 or (ERR1022356.contigs.RAST.CDS.456 or ERR1022356.contigs.RAST.CDS.782 or ERR1022356.contigs.RAST.CDS.661 or ERR1022356.contigs.RAST.CDS.781 or ERR1022356.contigs.RAST.CDS.1466)
   MetaNetX MNXR66738

50. Glycyl-L-aspartate transport via ABC system
   ATP [cytosol] + Glycyl-L-aspartate [extracellular space] + H2O [cytosol] -> ADP [cytosol] + Glycyl-L-aspartate [cytosol] + H+ [cytosol] + phosphate [cytosol]
   Genes: ERR1022356.contigs.RAST.CDS.1587 or ERR1022356.contigs.RAST.CDS.752 or (ERR1022356.contigs.RAST.CDS.456 or ERR1022356.contigs.RAST.CDS.781 or ERR1022356.contigs.RAST.CDS.1466 or ERR1022356.contigs.RAST.CDS.782 or ERR1022356.contigs.RAST.CDS.661)
   MetaNetX MNXR66732

51. Gly-Cys ABC transporter
   ATP [cytosol] + Gly-Cys [extracellular space] + H2O [cytosol] -> ADP [cytosol] + Gly-Cys [cytosol] + H+ [cytosol] + phosphate [cytosol]
   Genes: ERR1022356.contigs.RAST.CDS.1587 or ERR1022356.contigs.RAST.CDS.752 or (ERR1022356.contigs.RAST.CDS.1466 or ERR1022356.contigs.RAST.CDS.781 or ERR1022356.contigs.RAST.CDS.661 or ERR1022356.contigs.RAST.CDS.782 or ERR1022356.contigs.RAST.CDS.456)
   MetaNetX MNXR29608

52. Glycerol Transport via Channel
   Glycerol [cytosol] <-> Glycerol [extracellular space]
   Genes: ERR1022356.contigs.RAST.CDS.429
   MetaNetX MNXR100343

53. Glycyl-L-glutamine transport via ABC system
   ATP [cytosol] + Glycyl-L-glutamine [extracellular space] + H2O [cytosol] -> ADP [cytosol] + Glycyl-L-glutamine [cytosol] + H+ [cytosol] + phosphate [cytosol]
   Genes: ERR1022356.contigs.RAST.CDS.1587 or ERR1022356.contigs.RAST.CDS.752 or (ERR1022356.contigs.RAST.CDS.456 or ERR1022356.contigs.RAST.CDS.782 or ERR1022356.contigs.RAST.CDS.661 or ERR1022356.contigs.RAST.CDS.781 or ERR1022356.contigs.RAST.CDS.1466)
   MetaNetX MNXR66739

54. Glycyl-L-glutamate transport via ABC system
   ATP [cytosol] + Glycyl-L-glutamate [extracellular space] + H2O [cytosol] -> ADP [cytosol] + Glycyl-L-glutamate [cytosol] + H+ [cytosol] + phosphate [cytosol]
   Genes: ERR1022356.contigs.RAST.CDS.1587 or ERR1022356.contigs.RAST.CDS.752 or (ERR1022356.contigs.RAST.CDS.782 or ERR1022356.contigs.RAST.CDS.661 or ERR1022356.contigs.RAST.CDS.781 or ERR1022356.contigs.RAST.CDS.1466 or ERR1022356.contigs.RAST.CDS.456)
   MetaNetX MNXR66729

55. Transport of Glycylleucine by the Apical Pept1 Amino Acid Transporters
   Glycylleucine [extracellular space] + H+ [extracellular space] -> Glycylleucine [cytosol] + H+ [cytosol]
   Genes: ERR1022356.contigs.RAST.CDS.1587 or ERR1022356.contigs.RAST.CDS.752 or (ERR1022356.contigs.RAST.CDS.781 or ERR1022356.contigs.RAST.CDS.1466 or ERR1022356.contigs.RAST.CDS.782 or ERR1022356.contigs.RAST.CDS.661 or ERR1022356.contigs.RAST.CDS.456)
   MetaNetX MNXR100350

56. Glycyl-L-methionine transport via ABC system
   ATP [cytosol] + Glycyl-L-methionine [extracellular space] + H2O [cytosol] -> ADP [cytosol] + Glycyl-L-methionine [cytosol] + H+ [cytosol] + phosphate [cytosol]
   Genes: ERR1022356.contigs.RAST.CDS.1587 or ERR1022356.contigs.RAST.CDS.752 or (ERR1022356.contigs.RAST.CDS.456 or ERR1022356.contigs.RAST.CDS.781 or ERR1022356.contigs.RAST.CDS.1466 or ERR1022356.contigs.RAST.CDS.782 or ERR1022356.contigs.RAST.CDS.661)
   MetaNetX MNXR66730

57. Glycyl-L-phenylalanine transport via ABC system
   ATP [cytosol] + Glycylphenylalanine [extracellular space] + H2O [cytosol] -> ADP [cytosol] + Glycylphenylalanine [cytosol] + H+ [cytosol] + phosphate [cytosol]
   Genes: ERR1022356.contigs.RAST.CDS.1587 or ERR1022356.contigs.RAST.CDS.752 or (ERR1022356.contigs.RAST.CDS.456 or ERR1022356.contigs.RAST.CDS.661 or ERR1022356.contigs.RAST.CDS.782 or ERR1022356.contigs.RAST.CDS.1466 or ERR1022356.contigs.RAST.CDS.781)
   MetaNetX MNXR29610

58. Glycyl-L-proline transport via ABC system
   ATP [cytosol] + Glycylproline [extracellular space] + H2O [cytosol] -> ADP [cytosol] + Glycylproline [cytosol] + H+ [cytosol] + phosphate [cytosol]
   Genes: ERR1022356.contigs.RAST.CDS.1587 or ERR1022356.contigs.RAST.CDS.752 or (ERR1022356.contigs.RAST.CDS.456 or ERR1022356.contigs.RAST.CDS.782 or ERR1022356.contigs.RAST.CDS.661 or ERR1022356.contigs.RAST.CDS.781 or ERR1022356.contigs.RAST.CDS.1466)
   MetaNetX MNXR27780

59. Glycyl-L-tyrosine transport via ABC system
   ATP [cytosol] + Glycyl-L-tyrosine [extracellular space] + H2O [cytosol] -> ADP [cytosol] + Glycyl-L-tyrosine [cytosol] + H+ [cytosol] + phosphate [cytosol]
   Genes: ERR1022356.contigs.RAST.CDS.1587 or ERR1022356.contigs.RAST.CDS.752 or (ERR1022356.contigs.RAST.CDS.661 or ERR1022356.contigs.RAST.CDS.782 or ERR1022356.contigs.RAST.CDS.1466 or ERR1022356.contigs.RAST.CDS.781 or ERR1022356.contigs.RAST.CDS.456)
   MetaNetX MNXR29611

60. Glycine Reversible Transport via Proton Symport
   Glycine [extracellular space] + H+ [extracellular space] <-> Glycine [cytosol] + H+ [cytosol]
   MetaNetX MNXR100368

61. guanine transport in via proton symport
   Guanine [extracellular space] + H+ [extracellular space] -> Guanine [cytosol] + H+ [cytosol]

62. H2O Transport via Diffusion
   H2O [extracellular space] <-> H2O [cytosol]
   MetaNetX MNXR98641

63. Heme transport via ABC system, EC 3.6.3.41
   ATP [cytosol] + H2O [cytosol] + Protoheme [extracellular space] -> ADP [cytosol] + H+ [cytosol] + Protoheme [cytosol] + phosphate [cytosol]
   MetaNetX MNXR76153

64. Mercury (Hg+2) ABC transporter
   ATP [cytosol] + H2O [cytosol] + Hg2+ [cytosol] -> ADP [cytosol] + H+ [cytosol] + Hg2+ [extracellular space] + phosphate [cytosol]
   Genes: ERR1022356.contigs.RAST.CDS.437 or ERR1022356.contigs.RAST.CDS.236
   MetaNetX MNXR2956

65. L-histidine reversible transport via proton symport
   H+ [extracellular space] + L-histidine [extracellular space] <-> H+ [cytosol] + L-histidine [cytosol]
   MetaNetX MNXR2972

66. L-isoleucine transport via ABC system
   ATP [cytosol] + H2O [cytosol] + L-isoleucine [extracellular space] -> ADP [cytosol] + H+ [cytosol] + L-isoleucine [cytosol] + phosphate [cytosol]
   Genes: ERR1022356.contigs.RAST.CDS.1628 or (ERR1022356.contigs.RAST.CDS.1632 or ERR1022356.contigs.RAST.CDS.304) or ERR1022356.contigs.RAST.CDS.1630 or ERR1022356.contigs.RAST.CDS.1629 or ERR1022356.contigs.RAST.CDS.1631
   MetaNetX MNXR3094

67. L-isoleucine reversible transport via proton symport
   H+ [extracellular space] + L-isoleucine [extracellular space] <-> H+ [cytosol] + L-isoleucine [cytosol]
   Genes: ERR1022356.contigs.RAST.CDS.1407
   MetaNetX MNXR3095

68. lactose transport via ABC system (import)
   ATP [cytosol] + H2O [cytosol] + Lactose [extracellular space] -> ADP [cytosol] + H+ [cytosol] + Lactose [cytosol] + phosphate [cytosol]
   MetaNetX MNXR3207

69. L-leucine transport via ABC system
   ATP [cytosol] + H2O [cytosol] + L-leucine [extracellular space] -> ADP [cytosol] + H+ [cytosol] + L-leucine [cytosol] + phosphate [cytosol]
   Genes: ERR1022356.contigs.RAST.CDS.1628 or (ERR1022356.contigs.RAST.CDS.1632 or ERR1022356.contigs.RAST.CDS.304) or ERR1022356.contigs.RAST.CDS.1630 or ERR1022356.contigs.RAST.CDS.1629 or ERR1022356.contigs.RAST.CDS.1631
   MetaNetX MNXR3222

70. L-leucine reversible transport via proton symport
   H+ [extracellular space] + L-leucine [extracellular space] <-> H+ [cytosol] + L-leucine [cytosol]
   Genes: ERR1022356.contigs.RAST.CDS.1407
   MetaNetX MNXR3223

71. L-lysine reversible transport via proton symport
   H+ [extracellular space] + L-lysine [extracellular space] <-> H+ [cytosol] + L-lysine [cytosol]
   MetaNetX MNXR3355

72. L-Lactate Reversible Transport via Proton Symport
   H+ [extracellular space] + L-lactate [extracellular space] <-> H+ [cytosol] + L-lactate [cytosol]
   MetaNetX MNXR101277

73. maltohexaose transport via ABC system
   ATP [cytosol] + H2O [cytosol] + Maltohexaose [extracellular space] -> ADP [cytosol] + H+ [cytosol] + Maltohexaose [cytosol] + phosphate [cytosol]
   Genes: ERR1022356.contigs.RAST.CDS.181 or (ERR1022356.contigs.RAST.CDS.182 or ERR1022356.contigs.RAST.CDS.1641) or ERR1022356.contigs.RAST.CDS.52 or (ERR1022356.contigs.RAST.CDS.2010 or ERR1022356.contigs.RAST.CDS.1664 or ERR1022356.contigs.RAST.CDS.1643 or ERR1022356.contigs.RAST.CDS.180)
   MetaNetX MNXR55687

74. Maltotriose transport via ABC system, EC 3.6.3
   ATP [cytosol] + H2O [cytosol] + maltotriose [extracellular space] -> ADP [cytosol] + H+ [cytosol] + maltotriose [cytosol] + phosphate [cytosol]
   Genes: (ERR1022356.contigs.RAST.CDS.182 or ERR1022356.contigs.RAST.CDS.1641) and ERR1022356.contigs.RAST.CDS.181 and ERR1022356.contigs.RAST.CDS.52 and (ERR1022356.contigs.RAST.CDS.1643 or ERR1022356.contigs.RAST.CDS.180 or ERR1022356.contigs.RAST.CDS.1664 or ERR1022356.contigs.RAST.CDS.2010)
   MetaNetX MNXR55689

75. maltose transport via ABC system, EC 3.6.3.19
   ATP [cytosol] + H2O [cytosol] + Maltose [extracellular space] -> ADP [cytosol] + H+ [cytosol] + Maltose [cytosol] + phosphate [cytosol]
   Genes: ERR1022356.contigs.RAST.CDS.52 or ((ERR1022356.contigs.RAST.CDS.169 or ERR1022356.contigs.RAST.CDS.15 or ERR1022356.contigs.RAST.CDS.167) and (ERR1022356.contigs.RAST.CDS.173 or ERR1022356.contigs.RAST.CDS.1642 or ERR1022356.contigs.RAST.CDS.14 or ERR1022356.contigs.RAST.CDS.297) and (ERR1022356.contigs.RAST.CDS.13 or ERR1022356.contigs.RAST.CDS.174 or ERR1022356.contigs.RAST.CDS.296)) or ((ERR1022356.contigs.RAST.CDS.1664 or ERR1022356.contigs.RAST.CDS.1643 or ERR1022356.contigs.RAST.CDS.180 or ERR1022356.contigs.RAST.CDS.2010) and (ERR1022356.contigs.RAST.CDS.182 or ERR1022356.contigs.RAST.CDS.1641) and ERR1022356.contigs.RAST.CDS.181)
   MetaNetX MNXR3403

76. maltose transport via PEP:Pyr PTS
   Maltose [extracellular space] + Phosphoenolpyruvate [cytosol] -> Maltose 6-phosphate [cytosol] + Pyruvate [cytosol]
   Genes: unknown gene and ERR1022356.contigs.RAST.CDS.1940 and unknown genes
   MetaNetX MNXR3404

77. mannotriose transport via ABC transporter
   ATP [cytosol] + H2O [cytosol] + mannotriose (beta-1,4) [extracellular space] -> ADP [cytosol] + H+ [cytosol] + mannotriose (beta-1,4) [cytosol] + phosphate [cytosol]

78. mannose transport via ABC transporter
   ATP [cytosol] + H2O [cytosol] + D-Mannose [extracellular space] -> ADP [cytosol] + H+ [cytosol] + D-Mannose [cytosol] + phosphate [cytosol]

79. D-mannose transport via PEP:Pyr PTS
   D-Mannose [extracellular space] + Phosphoenolpyruvate [cytosol] -> D-Mannose 6-phosphate [cytosol] + Pyruvate [cytosol]
   Genes: unknown genes and ERR1022356.contigs.RAST.CDS.1940 and unknown genes
   MetaNetX MNXR3429

80. L-methionyl-L-alanine transport via ABC system
   ATP [cytosol] + H2O [cytosol] + L-methionyl-L-alanine [extracellular space] -> ADP [cytosol] + H+ [cytosol] + L-methionyl-L-alanine [cytosol] + phosphate [cytosol]
   Genes: ERR1022356.contigs.RAST.CDS.1587 or ERR1022356.contigs.RAST.CDS.752 or (ERR1022356.contigs.RAST.CDS.456 or ERR1022356.contigs.RAST.CDS.1466 or ERR1022356.contigs.RAST.CDS.781 or ERR1022356.contigs.RAST.CDS.661 or ERR1022356.contigs.RAST.CDS.782)
   MetaNetX MNXR79907

81. D-methionine transport via ABC system
   ATP [cytosol] + H2O [cytosol] + D-Methionine [extracellular space] -> ADP [cytosol] + H+ [cytosol] + D-Methionine [cytosol] + phosphate [cytosol]
   Genes: unknown gene and (ERR1022356.contigs.RAST.CDS.1566 or ERR1022356.contigs.RAST.CDS.848) and (ERR1022356.contigs.RAST.CDS.1568 or ERR1022356.contigs.RAST.CDS.846)
   MetaNetX MNXR3489

82. L-methionine S-oxide transport via ABC system
   ATP [cytosol] + H2O [cytosol] + L-Methionine Sulfoxide [extracellular space] -> ADP [cytosol] + H+ [cytosol] + L-Methionine Sulfoxide [cytosol] + phosphate [cytosol]
   Genes: (ERR1022356.contigs.RAST.CDS.846 or ERR1022356.contigs.RAST.CDS.1568) and (ERR1022356.contigs.RAST.CDS.1566 or ERR1022356.contigs.RAST.CDS.848) and unknown gene
   MetaNetX MNXR3496

83. L-methionine R-oxide transport via ABC system
   ATP [cytosol] + H2O [cytosol] + L-methionine-R-sulfoxide [extracellular space] -> ADP [cytosol] + H+ [cytosol] + L-methionine-R-sulfoxide [cytosol] + phosphate [cytosol]
   Genes: unknown gene and (ERR1022356.contigs.RAST.CDS.846 or ERR1022356.contigs.RAST.CDS.1568) and (ERR1022356.contigs.RAST.CDS.1566 or ERR1022356.contigs.RAST.CDS.848)
   MetaNetX MNXR27805

84. L-methionine transport via ABC system
   ATP [cytosol] + H2O [cytosol] + L-methionine [extracellular space] -> ADP [cytosol] + H+ [cytosol] + L-methionine [cytosol] + phosphate [cytosol]
   Genes: (ERR1022356.contigs.RAST.CDS.1568 or ERR1022356.contigs.RAST.CDS.846) and (ERR1022356.contigs.RAST.CDS.848 or ERR1022356.contigs.RAST.CDS.1566) and unknown gene
   MetaNetX MNXR3503

85. Menaquinone secretion (menaquinone 7)
   Menaquinone 7 [extracellular space] -> Menaquinone 7 [cytosol]
   MetaNetX MNXR80882

86. mannitol transport via PEP:Pyr PTS
   D-Mannitol [extracellular space] + Phosphoenolpyruvate [cytosol] -> D-Mannitol 1-phosphate [cytosol] + Pyruvate [cytosol]
   Genes: ERR1022356.contigs.RAST.CDS.1940 and unknown genes
   MetaNetX MNXR38088

87. manganese transport in via proton symport
   H+ [extracellular space] + Mn2+ [extracellular space] -> H+ [cytosol] + Mn2+ [cytosol]
   Genes: ERR1022356.contigs.RAST.CDS.530
   MetaNetX MNXR69476

88. Transport of Thf, Extracellular
   5-Methyltetrahydrofolate [cytosol] -> 5-Methyltetrahydrofolate [extracellular space]

89. Nicotinic acid transport by proton symport reversible
   H+ [cytosol] + Nicotinate [cytosol] <-> H+ [extracellular space] + Nicotinate [extracellular space]

90. Sodium Proton Antiporter (H:Na Is 1:1)
   H+ [extracellular space] + Sodium [cytosol] <-> H+ [cytosol] + Sodium [extracellular space]
   Genes: ERR1022356.contigs.RAST.CDS.1461 or ERR1022356.contigs.RAST.CDS.19 or (ERR1022356.contigs.RAST.CDS.1432 and ERR1022356.contigs.RAST.CDS.19)
   MetaNetX MNXR101803

91. Transport of Ammonium ion, EC 3.2.1.18
   Ammonium [extracellular space] <-> Ammonium [cytosol]
   MetaNetX MNXR82602

92. NMN permease
   NMN [extracellular space] -> NMN [cytosol]
   Genes: ERR1022356.contigs.RAST.CDS.1029
   MetaNetX MNXR3830

93. O2 transport in via diffusion
   O2 [extracellular space] -> O2 [cytosol]

94. Octadecanoate transport via proton symport
   H+ [extracellular space] + octadecanoate (n-C18:0) [extracellular space] -> H+ [cytosol] + octadecanoate (n-C18:0) [cytosol]
   MetaNetX MNXR3943

95. Orotate Transporter
   H+ [extracellular space] + Orotate [extracellular space] -> H+ [cytosol] + Orotate [cytosol]

96. Lead (Pb+2) ABC transporter
   ATP [cytosol] + H2O [cytosol] + Lead [cytosol] -> ADP [cytosol] + H+ [cytosol] + Lead [extracellular space] + phosphate [cytosol]
   Genes: ERR1022356.contigs.RAST.CDS.437 or ERR1022356.contigs.RAST.CDS.236
   MetaNetX MNXR94339

97. L-phenylalanine reversible transport via proton symport
   H+ [extracellular space] + L-phenylalanine [extracellular space] <-> H+ [cytosol] + L-phenylalanine [cytosol]
   Genes: ERR1022356.contigs.RAST.CDS.282 and unknown gene
   MetaNetX MNXR29122

98. phosphate transport via ABC system, EC 3.6.3.27
   ATP [cytosol] + H2O [cytosol] + phosphate [extracellular space] -> ADP [cytosol] + H+ [cytosol] + 2 phosphate [cytosol]
   Genes: ERR1022356.contigs.RAST.CDS.1817 and ERR1022356.contigs.RAST.CDS.1819 and ERR1022356.contigs.RAST.CDS.1816 and ERR1022356.contigs.RAST.CDS.1818
   MetaNetX MNXR4293

99. Pantothenate sodium symporter
   Sodium [extracellular space] + (R)-Pantothenate [extracellular space] -> Sodium [cytosol] + (R)-Pantothenate [cytosol]
   MetaNetX MNXR103054

100. proline transporter
   Sodium [extracellular space] + L-proline [extracellular space] <-> Sodium [cytosol] + L-proline [cytosol]
   Genes: ERR1022356.contigs.RAST.CDS.346
   MetaNetX MNXR4455

101. Pyridoxal transport via ECF transporter
   ATP [cytosol] + H2O [cytosol] + Pyridoxal [extracellular space] -> ADP [cytosol] + H+ [cytosol] + phosphate [cytosol] + Pyridoxal [cytosol]

102. raffinose transport via ABC system (import)
   ATP [cytosol] + H2O [cytosol] + Raffinose [extracellular space] -> ADP [cytosol] + H+ [cytosol] + phosphate [cytosol] + Raffinose [cytosol]

103. riboflavin transport in via proton symport reversible
   H+ [extracellular space] + Riboflavin [extracellular space] <-> H+ [cytosol] + Riboflavin [cytosol]
   Genes: ERR1022356.contigs.RAST.CDS.890
   MetaNetX MNXR4624

104. D-ribose transport via ABC system, EC 3.6.3.17
   ATP [cytosol] + H2O [cytosol] + D-ribose [extracellular space] -> ADP [cytosol] + H+ [cytosol] + phosphate [cytosol] + D-ribose [cytosol]
   MetaNetX MNXR69860

105. salicin transport via PEP:Pyr PTS
   Phosphoenolpyruvate [cytosol] + Salicin [extracellular space] -> Pyruvate [cytosol] + Salicin 6-phosphate [cytosol]
   Genes: ERR1022356.contigs.RAST.CDS.1940 and ERR1022356.contigs.RAST.CDS.1729 and ERR1022356.contigs.RAST.CDS.1729 and unknown gene and ERR1022356.contigs.RAST.CDS.1729
   MetaNetX MNXR55898

106. D sorbitol transport via PEPPyr PTS
   Phosphoenolpyruvate [cytosol] + D-glucitol [extracellular space] -> Pyruvate [cytosol] + D-Sorbitol 6-phosphate [cytosol]
   Genes: ERR1022356.contigs.RAST.CDS.1940 and unknown genes
   MetaNetX MNXR4785

107. L-serine reversible transport via proton symport
   H+ [extracellular space] + L-serine [extracellular space] <-> H+ [cytosol] + L-serine [cytosol]
   MetaNetX MNXR104352

108. spermidine transport via ABC system, EC 3.6.3.31
   ATP [cytosol] + H2O [cytosol] + Spermidine [extracellular space] -> ADP [cytosol] + H+ [cytosol] + phosphate [cytosol] + Spermidine [cytosol]
   MetaNetX MNXR29075

109. stachyose transport via ABC system (import)
   ATP [cytosol] + H2O [cytosol] + Stachyose [extracellular space] -> ADP [cytosol] + H+ [cytosol] + phosphate [cytosol] + Stachyose [cytosol]

110. succinate transport via proton symport
   H+ [extracellular space] + Succinate [extracellular space] <-> H+ [cytosol] + Succinate [cytosol]
   MetaNetX MNXR4949

111. sucrose transport via PEP:Pyr PTS, EC 2.7.1.69
   Phosphoenolpyruvate [cytosol] + Sucrose [extracellular space] -> Pyruvate [cytosol] + Sucrose 6-phosphate [cytosol]
   Genes: unknown gene and ERR1022356.contigs.RAST.CDS.1940 and unknown genes
   MetaNetX MNXR4963

112. sulfate transport via ABC system, EC 3.6.3.25
   ATP [cytosol] + H2O [cytosol] + sulfate [extracellular space] -> ADP [cytosol] + H+ [cytosol] + phosphate [cytosol] + sulfate [cytosol]
   Genes: ERR1022356.contigs.RAST.CDS.1915 and unknown genes
   MetaNetX MNXR4968

113. Tetrahydrofolate secretion
   5,6,7,8-Tetrahydrofolate [cytosol] -> 5,6,7,8-Tetrahydrofolate [extracellular space]

114. thiamine transport via ABC system
   ATP [cytosol] + H2O [cytosol] + Thiamin [extracellular space] -> ADP [cytosol] + H+ [cytosol] + phosphate [cytosol] + Thiamin [cytosol]
   Genes: (unknown gene and ERR1022356.contigs.RAST.CDS.1916 and unknown genes and ERR1022356.contigs.RAST.CDS.904 and ERR1022356.contigs.RAST.CDS.905)
   MetaNetX MNXR5051

115. Thiamine Transport in via Proton Antiport
   H+ [cytosol] + Thiamin [extracellular space] <-> H+ [extracellular space] + Thiamin [cytosol]
   Genes: ERR1022356.contigs.RAST.CDS.1723
   MetaNetX MNXR104829

116. L-threonine reversible transport via proton symport
   H+ [extracellular space] + L-threonine [extracellular space] <-> H+ [cytosol] + L-threonine [cytosol]
   MetaNetX MNXR5067

117. trehalose transport via PEP:Pyr PTS, EC 2.7.1.69
   Phosphoenolpyruvate [cytosol] + Trehalose [extracellular space] -> Pyruvate [cytosol] + alpha,alpha-Trehalose 6-phosphate [cytosol]
   Genes: unknown genes and ERR1022356.contigs.RAST.CDS.1940 and unknown gene
   MetaNetX MNXR5126

118. L-tryptophan reversible transport via proton symport
   H+ [extracellular space] + L-tryptophan [extracellular space] <-> H+ [cytosol] + L-tryptophan [cytosol]
   Genes: ERR1022356.contigs.RAST.CDS.282
   MetaNetX MNXR5145

119. thiosulfate transport via ABC system, EC 3.6.3.25
   ATP [cytosol] + H2O [cytosol] + thiosulfate(2-) [extracellular space] -> ADP [cytosol] + H+ [cytosol] + phosphate [cytosol] + thiosulfate(2-) [cytosol]
   Genes: ERR1022356.contigs.RAST.CDS.1915
   MetaNetX MNXR5156

120. L-tyrosine reversible transport via proton symport
   H+ [extracellular space] + L-tyrosine [extracellular space] <-> H+ [cytosol] + L-tyrosine [cytosol]
   Genes: ERR1022356.contigs.RAST.CDS.282
   MetaNetX MNXR5180

121. uracil transport in via proton symport
   H+ [extracellular space] + uracil [extracellular space] -> H+ [cytosol] + uracil [cytosol]
   Genes: ERR1022356.contigs.RAST.CDS.1723

122. Urea Transport via Facilitate Diffusion
   Urea [extracellular space] <-> Urea [cytosol]
   MetaNetX MNXR105156

123. L-valine transport via ABC system
   ATP [cytosol] + H2O [cytosol] + L-valine [extracellular space] -> ADP [cytosol] + H+ [cytosol] + phosphate [cytosol] + L-valine [cytosol]
   Genes: ERR1022356.contigs.RAST.CDS.1628 or (ERR1022356.contigs.RAST.CDS.1632 or ERR1022356.contigs.RAST.CDS.304) or ERR1022356.contigs.RAST.CDS.1630 or ERR1022356.contigs.RAST.CDS.1629 or ERR1022356.contigs.RAST.CDS.1631
   MetaNetX MNXR5322

124. L-valine reversible transport via proton symport
   H+ [extracellular space] + L-valine [extracellular space] <-> H+ [cytosol] + L-valine [cytosol]
   Genes: ERR1022356.contigs.RAST.CDS.1407
   MetaNetX MNXR5323

125. xanthine transport in via proton symport
   H+ [extracellular space] + Xanthine [extracellular space] <-> H+ [cytosol] + Xanthine [cytosol]
   Genes: ERR1022356.contigs.RAST.CDS.1254 or ERR1022356.contigs.RAST.CDS.1123
   MetaNetX MNXR5350

126. D-xylose transport via ABC system
   ATP [cytosol] + H2O [cytosol] + aldehydo-D-xylose [extracellular space] -> ADP [cytosol] + H+ [cytosol] + phosphate [cytosol] + aldehydo-D-xylose [cytosol]
   MetaNetX MNXR79874

127. Major Facilitator (Mfs) Tcdb:2.A.18.6.3
   L-glutamate [extracellular space] + Sodium [extracellular space] -> L-glutamate [cytosol] + Sodium [cytosol]
   Genes: ERR1022356.contigs.RAST.CDS.1086 or ERR1022356.contigs.RAST.CDS.1087

128. Major Facilitator(MFS) TCDB:2.A.1.14.6
   Chloride [extracellular space] <-> Chloride [cytosol]
   Genes: ERR1022356.contigs.RAST.CDS.307 or ERR1022356.contigs.RAST.CDS.47
   MetaNetX MNXR1218

129. Copper transport via ABC system, EC 3.6.3.4
   ATP [cytosol] + Cu2+ [extracellular space] + H2O [cytosol] -> ADP [cytosol] + Cu2+ [cytosol] + H+ [cytosol] + phosphate [cytosol]
   Genes: ERR1022356.contigs.RAST.CDS.437 or ERR1022356.contigs.RAST.CDS.236
   MetaNetX MNXR19990

130. Copper export via ATPase, EC 3.6.3, 3.6.3.4
   ATP [cytosol] + Cu2+ [cytosol] + H2O [cytosol] -> ADP [cytosol] + Cu2+ [extracellular space] + H+ [cytosol] + phosphate [cytosol]
   Genes: ERR1022356.contigs.RAST.CDS.236 or ERR1022356.contigs.RAST.CDS.437
   MetaNetX MNXR19990

131. magnesium transport via ABC system, EC 3.6.3.2
   ATP [cytosol] + H2O [cytosol] + magnesium [extracellular space] -> ADP [cytosol] + H+ [cytosol] + magnesium [cytosol] + phosphate [cytosol]
   MetaNetX MNXR3513

132. magnesium transport in/out via permease (no H+)
   magnesium [cytosol] <-> magnesium [extracellular space]
   Genes: ERR1022356.contigs.RAST.CDS.1075
   MetaNetX MNXR3516

Genes: ERR1022356.contigs.RAST.CDS.1940, ERR1022356.contigs.RAST.CDS.1587, ERR1022356.contigs.RAST.CDS.752, ERR1022356.contigs.RAST.CDS.661, ERR1022356.contigs.RAST.CDS.782, ERR1022356.contigs.RAST.CDS.1466, ERR1022356.contigs.RAST.CDS.781, ERR1022356.contigs.RAST.CDS.456, ERR1022356.contigs.RAST.CDS.1723, ERR1022356.contigs.RAST.CDS.1729, ERR1022356.contigs.RAST.CDS.15, ERR1022356.contigs.RAST.CDS.167, ERR1022356.contigs.RAST.CDS.169, ERR1022356.contigs.RAST.CDS.1642, ERR1022356.contigs.RAST.CDS.173, ERR1022356.contigs.RAST.CDS.297, ERR1022356.contigs.RAST.CDS.14, ERR1022356.contigs.RAST.CDS.296, ERR1022356.contigs.RAST.CDS.174, ERR1022356.contigs.RAST.CDS.13, ERR1022356.contigs.RAST.CDS.1846, ERR1022356.contigs.RAST.CDS.437, ERR1022356.contigs.RAST.CDS.236, ERR1022356.contigs.RAST.CDS.728, ERR1022356.contigs.RAST.CDS.1075, ERR1022356.contigs.RAST.CDS.1437, ERR1022356.contigs.RAST.CDS.1477, ERR1022356.contigs.RAST.CDS.1476, ERR1022356.contigs.RAST.CDS.1086, ERR1022356.contigs.RAST.CDS.1087, ERR1022356.contigs.RAST.CDS.429, ERR1022356.contigs.RAST.CDS.1628, ERR1022356.contigs.RAST.CDS.1632, ERR1022356.contigs.RAST.CDS.304, ERR1022356.contigs.RAST.CDS.1630, ERR1022356.contigs.RAST.CDS.1629, ERR1022356.contigs.RAST.CDS.1631, ERR1022356.contigs.RAST.CDS.1407, ERR1022356.contigs.RAST.CDS.939, ERR1022356.contigs.RAST.CDS.938, ERR1022356.contigs.RAST.CDS.181, ERR1022356.contigs.RAST.CDS.182, ERR1022356.contigs.RAST.CDS.1641, ERR1022356.contigs.RAST.CDS.52, ERR1022356.contigs.RAST.CDS.2010, ERR1022356.contigs.RAST.CDS.1664, ERR1022356.contigs.RAST.CDS.1643, ERR1022356.contigs.RAST.CDS.180, ERR1022356.contigs.RAST.CDS.1566, ERR1022356.contigs.RAST.CDS.848, ERR1022356.contigs.RAST.CDS.1568, ERR1022356.contigs.RAST.CDS.846, ERR1022356.contigs.RAST.CDS.530, ERR1022356.contigs.RAST.CDS.1461, ERR1022356.contigs.RAST.CDS.19, ERR1022356.contigs.RAST.CDS.1432, ERR1022356.contigs.RAST.CDS.1029, ERR1022356.contigs.RAST.CDS.282, ERR1022356.contigs.RAST.CDS.1817, ERR1022356.contigs.RAST.CDS.1819, ERR1022356.contigs.RAST.CDS.1816, ERR1022356.contigs.RAST.CDS.1818, ERR1022356.contigs.RAST.CDS.346, ERR1022356.contigs.RAST.CDS.890, ERR1022356.contigs.RAST.CDS.1915, ERR1022356.contigs.RAST.CDS.1916, ERR1022356.contigs.RAST.CDS.904, ERR1022356.contigs.RAST.CDS.905, ERR1022356.contigs.RAST.CDS.1254, ERR1022356.contigs.RAST.CDS.1123, ERR1022356.contigs.RAST.CDS.1373, ERR1022356.contigs.RAST.CDS.1372, ERR1022356.contigs.RAST.CDS.1371, ERR1022356.contigs.RAST.CDS.1815, ERR1022356.contigs.RAST.CDS.307, ERR1022356.contigs.RAST.CDS.47

Subsystem: Transport, extracellular